A KEGG organism pathway
Organism: Enterocloster bolteae (Prokaryotes > Bacteria > Clostridia > Enterocloster)
Derived from the reference map by orthology, which does not show that the pathway is active here.

## Reaction sequence 1 (genes listed for only part of it)
Step 1: Uroporphyrinogen III => Precorrin 2. 2 S-Adenosyl-L-methionine + Uroporphyrinogen III <=> 2 S-Adenosyl-L-homocysteine + Precorrin 2 (R03194, EC 2.1.1.107). Catalysed by uroporphyrinogen III methyltransferase / synthase: cobA (CGC65_15445).
Step 2: Precorrin 2 => Sirohydrochlorin. Precorrin 2 + NAD+ <=> Sirohydrochlorin + NADH + H+ (R03947, EC 1.3.1.76). Catalysed by precorrin-2 dehydrogenase: CGC65_15455.
Step 3: Sirohydrochlorin => Cobalt-sirohydrochlorin. Sirohydrochlorin + Cobalt ion <=> Cobalt-sirohydrochlorin + 2 H+ (R05807, EC 4.99.1.3). Catalysed by sirohydrochlorin cobaltochelatase: CGC65_10005.
Step 4: Cobalt-sirohydrochlorin => Cobalt-factor III. Cobalt-sirohydrochlorin + S-Adenosyl-L-methionine <=> Cobalt-factor III + S-Adenosyl-L-homocysteine (R05808, EC 2.1.1.151). Catalysed by precorrin-2/cobalt-factor-2 C20-methyltransferase: cobI (CGC65_10040).
Step 5: Cobalt-factor III => Cobalt-precorrin 4. Reaction R11580. No gene is listed for this step.
Step 6: Cobalt-precorrin 4 => Cobalt-precorrin 5A. Cobalt-precorrin 4 + S-Adenosyl-L-methionine <=> Cobalt-precorrin 5A + S-Adenosyl-L-homocysteine (R05810, EC 2.1.1.271). Catalysed by precorrin-4/cobalt-precorrin-4 C11-methyltransferase: CGC65_12825.
Step 7: Cobalt-precorrin 5A => Cobalt-precorrin 5B. Cobalt-precorrin 5A + H2O <=> Cobalt-precorrin 5B + Acetaldehyde (R07772, EC 3.7.1.12). Catalysed by cobalt-precorrin 5A hydrolase: CGC65_12815.
Step 8: Cobalt-precorrin 5B => Cobalt-precorrin 6. Cobalt-precorrin 5B + S-Adenosyl-L-methionine <=> Cobalt-precorrin 6 + S-Adenosyl-L-homocysteine (R07773, EC 2.1.1.195). Catalysed by cobalt-precorrin-5B (C1)-methyltransferase: cbiD (CGC65_12820).
Step 9: Cobalt-precorrin 6 => Cobalt-dihydro-precorrin 6. Cobalt-precorrin 6 + NADH + H+ <=> Cobalt-dihydro-precorrin 6 + NAD+ (R05812, EC 1.3.1.106). Catalysed by precorrin-6A/cobalt-precorrin-6A reductase: cobK (CGC65_12830).
Step 10: Cobalt-dihydro-precorrin 6 => Cobalt-precorrin 7. Cobalt-dihydro-precorrin 6 + S-Adenosyl-L-methionine <=> Cobalt-precorrin 7 + S-Adenosyl-L-homocysteine + CO2 (R07774, EC 2.1.1.196). Catalysed by precorrin-6B C5,15-methyltransferase / cobalt-precorrin-6B C5,C15-methyltransferase: CGC65_12835.
Step 11: Cobalt-precorrin 7 => Cobalt-precorrin 8. Cobalt-precorrin 7 + S-Adenosyl-L-methionine <=> Cobalt-precorrin 8 + S-Adenosyl-L-homocysteine (R07775, EC 2.1.1.289). Catalysed by precorrin-6B C5,15-methyltransferase / cobalt-precorrin-6B C5,C15-methyltransferase: CGC65_12835.
Step 12: Cobalt-precorrin 8 <=> Cobyrinate (R05814, EC 5.4.99.60). Catalysed by precorrin-8X/cobalt-precorrin-8 methylmutase: cbiC (CGC65_12880).
Step 13: Cobyrinate => Cob(II)yrinate a,c diamide. Cobyrinate + 2 L-Glutamine + 2 ATP + 2 H2O <=> Cob(II)yrinate a,c diamide + 2 L-Glutamate + 2 ADP + 2 Orthophosphate (R05815, EC 6.3.5.11). Catalysed by cobyrinic acid a,c-diamide synthase: CGC65_12840.

## Reaction sequence 2 (genes listed for only part of it)
Step 1: Cob(II)yrinate a,c diamide => Adenosyl cobyrinate a,c diamide. 2 ATP + 2 Cob(II)yrinate a,c diamide + [Reduced NADPH---hemoprotein reductase] <=> 2 Triphosphate + 2 Adenosyl cobyrinate a,c diamide + [Oxidized NADPH---hemoprotein reductase] (R12184, EC 2.5.1.17). Catalysed by cob(I)alamin adenosyltransferase: CGC65_11025, CGC65_13310.
Step 2: Adenosyl cobyrinate a,c diamide => Adenosyl cobyrinate hexaamide. Adenosyl cobyrinate a,c diamide + 4 L-Glutamine + 4 ATP + 4 H2O <=> Adenosyl cobyrinate hexaamide + 4 L-Glutamate + 4 Orthophosphate + 4 ADP (R05225, EC 6.3.5.10). Catalysed by adenosylcobyric acid synthase: CGC65_12875.
Step 3: Adenosyl cobyrinate hexaamide => Adenosyl cobinamide. ATP + Adenosyl cobyrinate hexaamide + (R)-1-Aminopropan-2-ol <=> ADP + Orthophosphate + Adenosyl cobinamide (R07302, EC 6.3.1.10). Catalysed by adenosylcobinamide-phosphate synthase: cobD (CGC65_12865).
Step 4: Adenosyl cobinamide => Adenosyl cobinamide phosphate. Adenosyl cobinamide + ATP <=> Adenosyl cobinamide phosphate + ADP (R05221, EC 2.7.1.156). Catalysed by adenosylcobinamide kinase / adenosylcobinamide-phosphate guanylyltransferase: CGC65_12850. Alternatively: Adenosyl cobinamide + GTP <=> Adenosyl cobinamide phosphate + GDP (R06558, EC 2.7.1.156). Catalysed by adenosylcobinamide kinase / adenosylcobinamide-phosphate guanylyltransferase: CGC65_12850.
- Alternative to steps 3-4: Adenosyl cobyrinate hexaamide => Adenosyl cobinamide phosphate. Adenosyl cobyrinate hexaamide + D-1-Aminopropan-2-ol O-phosphate + ATP <=> Adenosyl cobinamide phosphate + ADP + Orthophosphate (R06529, EC 6.3.1.10). Catalysed by adenosylcobinamide-phosphate synthase: cobD.
Step 5: Adenosyl cobinamide phosphate => Adenosine-GDP-cobinamide. Adenosyl cobinamide phosphate + GTP <=> Adenosine-GDP-cobinamide + Diphosphate (R05222, EC 2.7.7.62). Catalysed by adenosylcobinamide kinase / adenosylcobinamide-phosphate guanylyltransferase: CGC65_12850.
Step 6: New starting compound: Dimethylbenzimidazole => N1-(5-Phospho-alpha-D-ribosyl)-5,6-dimethylbenzimidazole. Nicotinate D-ribonucleotide + Dimethylbenzimidazole <=> Nicotinate + N1-(5-Phospho-alpha-D-ribosyl)-5,6-dimethylbenzimidazole + H+ (R04148, EC 2.4.2.21). Catalysed by nicotinate-nucleotide--dimethylbenzimidazole phosphoribosyltransferase: cobT (CGC65_12845).
Step 7: N1-(5-Phospho-alpha-D-ribosyl)-5,6-dimethylbenzimidazole => alpha-Ribazole. Reaction R04594. No gene is listed for this step.
Step 8: Adenosine-GDP-cobinamide + alpha-Ribazole => Cobamide coenzyme. Cobamide coenzyme + GMP <=> Adenosine-GDP-cobinamide + alpha-Ribazole (R05223, EC 2.7.8.26). Catalysed by adenosylcobinamide-GDP ribazoletransferase: CGC65_12855.

## Reaction sequence 3 (genes listed for only part of it)
Step 1: Uroporphyrinogen III => Precorrin 2. Reaction R03194 (cobA), as in step 1 of reaction sequence 1.
Step 2: Precorrin 2 => Precorrin 3A. S-Adenosyl-L-methionine + Precorrin 2 <=> S-Adenosyl-L-homocysteine + Precorrin 3A + H+ (R03948, EC 2.1.1.130). Catalysed by precorrin-2/cobalt-factor-2 C20-methyltransferase: cobI.
Step 3: Precorrin 3A => Precorrin 3B. Reaction R05217. No gene is listed for this step.
Step 4: Precorrin 3B => Precorrin 4. Reaction R05180. No gene is listed for this step.
Step 5: Precorrin 4 => Precorrin 5. S-Adenosyl-L-methionine + Precorrin 4 <=> S-Adenosyl-L-homocysteine + Precorrin 5 (R05181, EC 2.1.1.133). Catalysed by precorrin-4/cobalt-precorrin-4 C11-methyltransferase: CGC65_12825.
Step 6: Precorrin 5 => Precorrin 6X. Reaction R05219. No gene is listed for this step.
Step 7: Precorrin 6X => Precorrin 6Y. Precorrin 6Y + NADP+ <=> Precorrin 6X + NADPH + H+ (R05150, EC 1.3.1.54). Catalysed by precorrin-6A/cobalt-precorrin-6A reductase: cobK.
Step 8: Precorrin 6Y => Precorrin 8X. 2 S-Adenosyl-L-methionine + Precorrin 6Y <=> 2 S-Adenosyl-L-homocysteine + Precorrin 8X + CO2 (R05149, EC 2.1.1.132). Catalysed by precorrin-6B C5,15-methyltransferase / cobalt-precorrin-6B C5,C15-methyltransferase: CGC65_12835.
Step 9: Precorrin 8X <=> Hydrogenobyrinate (R05177, EC 5.4.99.61). Catalysed by precorrin-8X/cobalt-precorrin-8 methylmutase: cbiC.
Step 10: Hydrogenobyrinate => Hydrogenobyrinate a,c diamide. Hydrogenobyrinate + 2 L-Glutamine + 2 ATP + 2 H2O <=> Hydrogenobyrinate a,c diamide + 2 Orthophosphate + 2 L-Glutamate + 2 ADP (R05224, EC 6.3.5.9). Catalysed by cobyrinic acid a,c-diamide synthase: CGC65_12840.
Step 11: Hydrogenobyrinate a,c diamide => Cob(II)yrinate a,c diamide. Reaction R05227. No gene is listed for this step.

## Further reactions
- Porphobilinogen => Hydroxymethylbilane. 4 Porphobilinogen + H2O <=> Hydroxymethylbilane + 4 Ammonia (R00084, EC 2.5.1.61). Catalysed by hydroxymethylbilane synthase: CGC65_15450.
- Hydroxymethylbilane => Uroporphyrinogen III. Hydroxymethylbilane <=> Uroporphyrinogen III + H2O (R03165, EC 4.2.1.75). Catalysed by uroporphyrinogen III methyltransferase / synthase: cobA.
- Uroporphyrinogen III => Coproporphyrinogen III. Uroporphyrinogen III <=> Coproporphyrinogen III + 4 CO2 (R03197, EC 4.1.1.37). Catalysed by uroporphyrinogen decarboxylase: CGC65_20510, CGC65_22105, CGC65_28905.
- Cob(I)yrinate a,c diamide => Adenosyl cobyrinate a,c diamide. Cob(I)yrinate a,c diamide + ATP <=> Adenosyl cobyrinate a,c diamide + Triphosphate (R05220, EC 2.5.1.17). Catalysed by cob(I)alamin adenosyltransferase: CGC65_11025, CGC65_13310.
- Uroporphyrinogen I => Coproporphyrinogen I. Uroporphyrinogen I <=> Coproporphyrinogen I + 4 CO2 (R04972, EC 4.1.1.37). Catalysed by uroporphyrinogen decarboxylase: CGC65_20510, CGC65_22105, CGC65_28905.
- Fe2+ => Fe3+. Oxygen + 4 Fe2+ + 4 H+ <=> 4 Fe3+ + 2 H2O (R00078, EC 1.16.3.1). Catalysed by bacterioferritin: CGC65_22050.
- Cob(I)alamin => Cobamide coenzyme. ATP + Cob(I)alamin <=> Triphosphate + Cobamide coenzyme (R01492, EC 2.5.1.17). Catalysed by cob(I)alamin adenosyltransferase: CGC65_11025, CGC65_13310.
- L-Threonine O-3-phosphate => D-1-Aminopropan-2-ol O-phosphate. L-Threonine O-3-phosphate <=> D-1-Aminopropan-2-ol O-phosphate + CO2 (R06530, EC 4.1.1.81). Catalysed by threonine-phosphate decarboxylase: CGC65_12870.
- Cobinamide => Adenosyl cobinamide. ATP + Cobinamide <=> Triphosphate + Adenosyl cobinamide (R07268, EC 2.5.1.17). Catalysed by cob(I)alamin adenosyltransferase: CGC65_11025, CGC65_13310.

Name of this pathway: Porphyrin metabolism - Enterocloster bolteae
KEGG pathway cbol00860
Class: Metabolism > Metabolism of cofactors and vitamins
